LOC_Os07g02060 targets
Oryza sativa Japonica Group, PlantRegMap

Family: WRKY
Method: promoter motif matches that lie in conserved elements or pass the FunTFBS conservation filter

Targets with a functional binding site (FunTFBS) (11):
LOC_Os02g41900, LOC_Os03g01230, LOC_Os03g09970, LOC_Os03g52330, LOC_Os03g58420, LOC_Os04g52780, LOC_Os05g29790, LOC_Os07g26730, LOC_Os09g37110, LOC_Os11g05240, LOC_Os11g44440

Targets with a motif in a conserved element (57):
ChrUn.fgenesh.gene.93, LOC_Os01g07540, LOC_Os01g08170, LOC_Os01g25030, LOC_Os01g27130, LOC_Os01g33360, LOC_Os01g36820, LOC_Os01g43550, LOC_Os01g48560, LOC_Os01g49370, LOC_Os01g59050, LOC_Os01g62490, LOC_Os01g64830, LOC_Os01g67054, LOC_Os01g72360, LOC_Os02g01890, LOC_Os02g02530, LOC_Os02g34120, LOC_Os02g36264, LOC_Os03g16960, LOC_Os03g49310, LOC_Os03g55890, LOC_Os03g61310, LOC_Os03g63050, LOC_Os04g08290,
LOC_Os04g17600, LOC_Os04g17980, LOC_Os05g02390, LOC_Os05g03590, LOC_Os05g22680, LOC_Os05g38410, LOC_Os05g38420, LOC_Os05g44990, LOC_Os06g13090, LOC_Os06g18000, LOC_Os06g33370, LOC_Os06g36270, LOC_Os06g37590, LOC_Os07g02310, LOC_Os07g02600, LOC_Os07g03030, LOC_Os07g35510, LOC_Os07g37270, LOC_Os07g46780, LOC_Os08g05590, LOC_Os08g06360, LOC_Os09g37710, LOC_Os10g05130, LOC_Os10g39020, LOC_Os11g04840,
LOC_Os11g10940, LOC_Os11g24170, LOC_Os11g39830, LOC_Os11g43410, LOC_Os12g27480, LOC_Os12g39630, LOC_Os12g44020
